Organism: Isoptericola variabilis 225, genome GCF_000215105.1 (Actinomycetota); 2 of 8 orthologous groups of one pathway present.

- UbiE, Ubiquinone/menaquinone biosynthesis C-methylase UbiE/MenG (COG2226): ISOVA_RS02890 (WP_013837761.1, 231 aa), ISOVA_RS04610 (WP_013838093.1, 242 aa), ISOVA_RS05870 (WP_013838327.1, 219 aa), ISOVA_RS07415 (WP_143762235.1, 272 aa), ISOVA_RS09325 (WP_013838988.1, 251 aa), ISOVA_RS10805 (WP_041295371.1, 272 aa)
- BirA2, Biotin-protein ligase (COG0340; EC 6.3.4.15): ISOVA_RS04975 (WP_013838166.1, 277 aa)
Not found in this genome: CypX (COG2124), BioW (COG1424), BioF (COG0156), BioA (COG0161), BioD (COG0132), BioB (COG0502)

Pathway or system: Biotin biosynthesis.
